LPS lipid A biosynthesis in Leptospirillum ferrooxidans C2-3

Class: Bacterial outer membrane biogenesis. Proteins placed by automatic annotation (unreviewed entries).

Member: UDP-N-acetylglucosamine diphosphorylase (EC 2.7.7.23); glucosamine-1-phosphate N-acetyltransferase (EC 2.3.1.157). Genes: glmU (LFE_1888, I0IQL7)
  N-acetyl-alpha-D-glucosamine 1-phosphate + UTP + H(+) = UDP-N-acetyl-alpha-D-glucosamine + diphosphate [RHEA:13509]
  alpha-D-glucosamine 1-phosphate + acetyl-CoA = N-acetyl-alpha-D-glucosamine 1-phosphate + CoA + H(+) [RHEA:13725]
Member: UDP-3-O-(3-hydroxymyristoyl)glucosamine N-acyltransferase (EC 2.3.1.191). Genes: lpxD (LFE_1452, I0IPD6)
  a UDP-3-O-[(3R)-3-hydroxyacyl]-alpha-D-glucosamine + a (3R)-hydroxyacyl-[ACP] = a UDP-2-N,3-O-bis[(3R)-3-hydroxyacyl]-alpha-D-glucosamine + holo-[ACP] + H(+) [RHEA:53836]
